Cholesterol metabolism in Parabacteroides merdae ERR1022364
Subsystem of AGORA2 Parabacteroides merdae ERR1022364, a genome-scale metabolic model of Parabacteroides merdae ERR1022364, version 2.01. It holds 4 reactions and 3 genes.
Reactions are grouped by the subsystem they have in other AGORA2 strains.

1. Dimethylallyltranstransferase (DMATT), EC 2.5.1.1
   Dimethylallyl diphosphate + Isopentenyl diphosphate → Geranyl diphosphate + Diphosphate  (cytoplasm)
   Genes: ERR1022364.contigs.RAST.CDS.3412 and unknown genes

2. Geranyltranstransferase (GRTT), EC 2.5.1.10
   Geranyl diphosphate + Isopentenyl diphosphate → Farnesyl diphosphate + Diphosphate  (cytoplasm)
   Genes: unknown gene and ERR1022364.contigs.RAST.CDS.3412 and unknown genes

3. Farnesyltranstransferase (FRTT), EC 2.5.1.29
   Farnesyl diphosphate + Isopentenyl diphosphate → 2-trans,6-trans,10-trans-geranylgeranyl diphosphate(3-) + Diphosphate  (cytoplasm)
   Genes: ERR1022364.contigs.RAST.CDS.3412

4. Farnesyltranstransferase (Trans, Trans, Cis-Geranylgeranyl Diphosphate-Generating) (FT), EC 2.5.1.-
   Farnesyl diphosphate + Isopentenyl diphosphate → Diphosphate + trans,trans,cis-Geranylgeranyl diphosphate  (cytoplasm)
   Genes: ERR1022364.contigs.RAST.CDS.2844 or ERR1022364.contigs.RAST.CDS.339